16S rRNA modification in Fibrobacter succinogenes sub succinogenes S85

Genome GCF_000024665.1 (Other_Bacteria); 10 of 16 orthologous groups present.

- RsmA, 16S rRNA A1518 and A1519 N6-dimethyltransferase RsmA/KsgA/DIM1 (COG0030; EC 2.1.1.182): FISUC_RS06880 (WP_014546080.1, 261 aa)
- RsmB, 16S rRNA C967 or C1407 C5-methylase, RsmB/RsmF family (COG0144; EC 2.1.1.176): FISUC_RS11235 (WP_244263648.1, 407 aa), FISUC_RS11430 (WP_014546914.1, 253 aa)
- RsmD, 16S rRNA G966 N2-methylase RsmD (COG0742; EC 2.1.1.171): FISUC_RS12800 (WP_014547151.1, 180 aa)
- RsmE, 16S rRNA U1498 N3-methylase RsmE (COG1385; EC 2.1.1.193): FISUC_RS02750 (WP_012820396.1, 241 aa)
- RsmG, 16S rRNA G527 N7-methylase RsmG (COG0357; EC 2.1.1.170): FISUC_RS05555 (WP_155808731.1, 255 aa), FISUC_RS07215 (WP_015732019.1, 217 aa)
- RmsH, 16S rRNA C1402 N4-methylase RsmH (COG0275; EC 2.1.1.199): FISUC_RS02835 (WP_012820414.1, 337 aa)
- RsmI, 16S rRNA C1402 (ribose-2'-O) methylase RsmI (COG0313; EC 2.1.1.198): FISUC_RS11385 (WP_014546905.1, 227 aa)
- RimM, 16S rRNA maturation factor RimM (COG0806): FISUC_RS12105 (WP_014547028.1, 185 aa)
- RsuA, 16S rRNA U516 or 23S rRNA U2605 pseudouridylate synthase RsuA (COG1187; EC 5.4.99.19): FISUC_RS01935 (WP_012820230.1, 183 aa), FISUC_RS03305 (WP_015731778.1, 234 aa), FISUC_RS10930 (WP_014546821.1, 243 aa), FISUC_RS12895 (WP_014547169.1, 286 aa)
- YbeY, 16S rRNA maturation RNase YbeY (COG0319): FISUC_RS02725 (WP_012820391.1, 161 aa)
Not found in this genome: RsmC (COG2813), IMP4 (COG2136), Nop10 (COG2260), Tsr3 (COG2042), GAR1 (COG3277), RlmE (COG0293)
